Organism: Maioricimonas rarisocia Mal4, genome GCF_007747795.1 (Planctomycetota); 6 of 11 orthologous groups of one pathway present.

- ThiC, 4-amino-2-methyl-5-hydroxymethylpyrimidine (HMP) synthase ThiC (COG0422; EC 4.1.99.17): Mal4_RS06410 (WP_197444159.1, 619 aa)
  5-amino-1-(5-phospho-beta-D-ribosyl)imidazole + S-adenosyl-L-methionine = 4-amino-2-methyl-5-(phosphooxymethyl)pyrimidine + CO + 5'-deoxyadenosine + formate + L-methionine + 3 H(+)
- ThiS, Sulfur carrier protein ThiS (COG2104): Mal4_RS12430 (WP_145369549.1, 73 aa)
- ThiE, Thiamine monophosphate synthase (COG0352; EC 2.5.1.3): Mal4_RS23975 (WP_197443777.1, 515 aa)
  (1) 2-[(2R,5Z)-2-carboxy-4-methylthiazol-5(2H)-ylidene]ethyl phosphate + 4-amino-2-methyl-5-(diphosphooxymethyl)pyrimidine + 2 H(+) = thiamine phosphate + CO2 + diphosphate. (2) 2-(2-carboxy-4-methylthiazol-5-yl)ethyl phosphate + 4-amino-2-methyl-5-(diphosphooxymethyl)pyrimidine + 2 H(+) = thiamine phosphate + CO2 + diphosphate. (3) 4-methyl-5-(2-phosphooxyethyl)-thiazole + 4-amino-2-methyl-5-(diphosphooxymethyl)pyrimidine + H(+) = thiamine phosphate + diphosphate
- ThiG, Thiazole synthase ThiGH, ThiG subunit (COG2022; EC 2.8.1.10): Mal4_RS12435 (WP_145369550.1, 279 aa)
  [ThiS sulfur-carrier protein]-C-terminal-Gly-aminoethanethioate + 2-iminoacetate + 1-deoxy-D-xylulose 5-phosphate = [ThiS sulfur-carrier protein]-C-terminal Gly-Gly + 2-[(2R,5Z)-2-carboxy-4-methylthiazol-5(2H)-ylidene]ethyl phosphate + 2 H2O + H(+)
- ThiH, 2-iminoacetate synthase ThiH (COG1060; EC 4.1.99.19): Mal4_RS12215 (WP_145369509.1, 394 aa), Mal4_RS14565 (WP_145369935.1, 389 aa)
  L-tyrosine + S-adenosyl-L-methionine + NADPH = 2-iminoacetate + 4-methylphenol + 5'-deoxyadenosine + L-methionine + NADP(+)
- ThiL, Thiamine monophosphate kinase (COG0611; EC 2.7.4.16): Mal4_RS10655 (WP_145369162.1, 318 aa)
  thiamine phosphate + ATP = thiamine diphosphate + ADP
Not found in this genome: ThiD (COG0351), ThiI (COG0301), ThiM (COG2145), ThiN (COG1564), ThiR (COG1992)

Pathway or system: Thiamine biosynthesis.
